A KEGG organism pathway
Organism: Cellulomonas wangleii (Prokaryotes > Bacteria > Actinomycetota > Cellulomonas)
Genes are placed on KEGG's reference pathway by orthology. The organism may not use every step.

[Reaction sequence 1 (genes listed for only part of it)]
(1) Chorismate <=> Isochorismate. Reaction R01717. No gene is listed for this step.
(2) Isochorismate => 2-Succinyl-5-enolpyruvyl-6-hydroxy-3-cyclohexene-1-carboxylate. Isochorismate + 2-Oxoglutarate <=> 2-Succinyl-5-enolpyruvyl-6-hydroxy-3-cyclohexene-1-carboxylate + CO2 (R08165, EC 2.2.1.9). Catalysed by 2-succinyl-5-enolpyruvyl-6-hydroxy-3-cyclohexene-1-carboxylate synthase: menD (KG103_13740).
(3) 2-Succinyl-5-enolpyruvyl-6-hydroxy-3-cyclohexene-1-carboxylate => (1R,6R)-6-Hydroxy-2-succinylcyclohexa-2,4-diene-1-carboxylate. Reaction R08166. No gene is listed for this step.
(4) (1R,6R)-6-Hydroxy-2-succinylcyclohexa-2,4-diene-1-carboxylate => 2-Succinylbenzoate. 2-Succinylbenzoate + H2O <=> (1R,6R)-6-Hydroxy-2-succinylcyclohexa-2,4-diene-1-carboxylate (R04031, EC 4.2.1.113). Catalysed by o-succinylbenzoate synthase: KG103_13745.
(5) 2-Succinylbenzoate => 2-Succinylbenzoyl-CoA. ATP + 2-Succinylbenzoate + CoA <=> AMP + Diphosphate + 2-Succinylbenzoyl-CoA (R04030, EC 6.2.1.26). Catalysed by o-succinylbenzoate---CoA ligase: menE (KG103_13765).
(6) 2-Succinylbenzoyl-CoA <=> 1,4-Dihydroxy-2-naphthoyl-CoA. 2-Succinylbenzoyl-CoA <=> 1,4-Dihydroxy-2-naphthoyl-CoA + H2O (R07263, EC 4.1.3.36). Catalysed by naphthoate synthase: KG103_13750.
(7) 1,4-Dihydroxy-2-naphthoyl-CoA => 1,4-Dihydroxy-2-naphthoate. Reaction R07262. No gene is listed for this step.
(8) 1,4-Dihydroxy-2-naphthoate + all-trans-Polyprenyl diphosphate => Demethylmenaquinol. all-trans-Polyprenyl diphosphate + 1,4-Dihydroxy-2-naphthoate <=> Demethylmenaquinol + Diphosphate + CO2 (R10757, EC 2.5.1.74). Catalysed by 1,4-dihydroxy-2-naphthoate polyprenyltransferase: KG103_13770.
(9) Demethylmenaquinol => Menaquinol. Demethylmenaquinol + S-Adenosyl-L-methionine <=> Menaquinol + S-Adenosyl-L-homocysteine (R09736, EC 2.1.1.163). Catalysed by demethylmenaquinone methyltransferase / 2-methoxy-6-polyprenyl-1,4-benzoquinol methylase: KG103_13720.

[Further reactions]
- 2-Methoxy-6-all-trans-polyprenyl-1,4-benzoquinol => 5-Methoxy-2-methyl-3-(all-trans-polyprenyl)benzene-1,4-diol. S-Adenosyl-L-methionine + 2-Methoxy-6-all-trans-polyprenyl-1,4-benzoquinol <=> S-Adenosyl-L-homocysteine + 5-Methoxy-2-methyl-3-(all-trans-polyprenyl)benzene-1,4-diol (R09737, EC 2.1.1.201). Catalysed by demethylmenaquinone methyltransferase / 2-methoxy-6-polyprenyl-1,4-benzoquinol methylase: KG103_13720.
- 2-Polyprenyl-6-methoxy-1,4-benzoquinone + S-Adenosyl-L-methionine <=> 2-Polyprenyl-3-methyl-6-methoxy-1,4-benzoquinone + S-Adenosyl-L-homocysteine (R08774). Catalysed by demethylmenaquinone methyltransferase / 2-methoxy-6-polyprenyl-1,4-benzoquinol methylase: KG103_13720.

Name of this pathway: Ubiquinone and other terpenoid-quinone biosynthesis - Cellulomonas wangleii
KEGG pathway cwan00130
Class: Metabolism > Metabolism of cofactors and vitamins
